Organism: Kitasatospora cineracea. Proteins placed by automatic annotation (unreviewed entries).

Member: N-acetylmuramic acid 6-phosphate etherase (EC 4.2.1.126). Genes: murQ (EDD38_6332, A0A3N4R7L3)
  N-acetyl-D-muramate 6-phosphate + H2O = N-acetyl-D-glucosamine 6-phosphate + (R)-lactate [RHEA:26410]

Pathway: N-acetylmuramate degradation (amino-sugar metabolism) in Kitasatospora cineracea.
